Pathway: beta-Alanine metabolism - Maribacter litopenaei
KEGG pathway mlio00410
Organism: Maribacter litopenaei (Prokaryotes > Bacteria > Bacteroidota > Maribacter)
Genes are placed on KEGG's reference pathway by orthology. The organism may not use every step.
Only part of this genome's gene assignments is listed here.
Class: Metabolism > Metabolism of other amino acids

[Reactions]
- beta-Alanine => Pantothenate. ATP + (R)-Pantoate + beta-Alanine <=> AMP + Diphosphate + Pantothenate (R02473, EC 6.3.2.1). Catalysed by pantoate--beta-alanine ligase: panC (NYZ99_18375).
